Organism: Lachancea nothofagi CBS 11611. Proteins placed by automatic annotation (unreviewed entries).

Sub-pathway: XMP from IMP
Step 1 of 1: IMP dehydrogenase (EC 1.1.1.205). Genes: LANO_0G12838G (A0A1G4KKB4)
  IMP + NAD(+) + H2O = XMP + NADH + H(+) [RHEA:11708]

Pathway: XMP biosynthesis via de novo pathway (purine metabolism) in Lachancea nothofagi CBS 11611.
